Pathway: Glutathione metabolism - Corynebacterium heidelbergense
KEGG pathway chei00480
Organism: Corynebacterium heidelbergense (Prokaryotes > Bacteria > Actinomycetota > Corynebacterium)
Genes are placed on KEGG's reference pathway by orthology. The organism may not use every step.
Class: Metabolism > Metabolism of other amino acids

## Reactions
* L-Glutamate => gamma-L-Glutamyl-L-cysteine. ATP + L-Glutamate + L-Cysteine <=> ADP + Orthophosphate + gamma-L-Glutamyl-L-cysteine (R00894, EC 6.3.2.2). Catalysed by glutamate---cysteine ligase / carboxylate-amine ligase: ybdK1 (CHEID_01400).
* Cys-Gly => Glycine + L-Cysteine. Cys-Gly + H2O <=> L-Cysteine + Glycine (R00899, EC 3.4.11.1, 3.4.11.2). Catalysed by leucyl aminopeptidase: pepA1 (CHEID_03885), pepA2 (CHEID_07055); aminopeptidase N: pepN (CHEID_03195).
* R-S-Cysteinylglycine => S-Substituted L-cysteine + Glycine. R-S-Cysteinylglycine + H2O <=> S-Substituted L-cysteine + Glycine (R04951, EC 3.4.11.1, 3.4.11.2). Catalysed by leucyl aminopeptidase: pepA1, pepA2; aminopeptidase N: pepN.
* NADP+ => NADPH. Isocitrate + NADP+ <=> 2-Oxoglutarate + CO2 + NADPH + H+ (R00267, EC 1.1.1.42). Catalysed by isocitrate dehydrogenase: icd (CHEID_08615).
* NADP+ => NADPH. 6-Phospho-D-gluconate + NADP+ <=> D-Ribulose 5-phosphate + CO2 + NADPH + H+ (R01528, EC 1.1.1.44). Catalysed by 6-phosphogluconate dehydrogenase: gndA (CHEID_04730).
* NADP+ => NADPH. beta-D-Glucose 6-phosphate + NADP+ <=> D-Glucono-1,5-lactone 6-phosphate + NADPH + H+ (R02736, EC 1.1.1.363, 1.1.1.49). Catalysed by glucose-6-phosphate 1-dehydrogenase: zwf (CHEID_05145).
